Organism: Aleadryas rufinucha. Proteins placed by automatic annotation (unreviewed entries).

Sub-pathway: isocitrate from oxaloacetate
Step 2 of 2: aconitate hydratase (EC 4.2.1.3). Genes: Aco2 (ALERUF_R10795, A0A7K8I8D9)
  citrate = D-threo-isocitrate [RHEA:10336]

Sub-pathway: succinate from succinyl-CoA (ligase route)
Step 1 of 1: succinate--CoA ligase (ADP-forming) (EC 6.2.1.5). Genes: Sucla2 (ALERUF_R01986, A0A7K8HJ90)
  succinate + ATP + CoA = succinyl-CoA + ADP + phosphate [RHEA:17661]
Step 1 of 1: succinate--CoA ligase (GDP-forming) (EC 6.2.1.4). Genes: Suclg2 (ALERUF_R07229, A0A7K8HC23)
  GTP + succinate + CoA = succinyl-CoA + GDP + phosphate [RHEA:22120]

Sub-pathway: fumarate from succinate (eukaryal route)
Step 1 of 1: succinate dehydrogenase (EC 1.3.5.1). Genes: Sdhb (ALERUF_R09565, A0A7K8HWK7)
  a quinone + succinate = fumarate + a quinol [RHEA:40523]

Sub-pathway: (S)-malate from fumarate
Step 1 of 1: fumarate hydratase (EC 4.2.1.2). Genes: Fh (ALERUF_R06181, A0A7K8H927)
  (S)-malate = fumarate + H2O [RHEA:12460]

Pathway: tricarboxylic acid cycle (carbohydrate metabolism) in Aleadryas rufinucha.
